Organism: Carica papaya
Source: MapMan bin assignment (PLAZA 5.0)

Genes assigned to this bin (1):
- Cpa.g.sc81.89

MapMan bin: Lipid metabolism > phytosterol biosynthesis > phytosterol C4-demethylation complex > methylsterol monooxygenase component SMO2
Identifier: 5.5.2.2
Parent bin: Lipid metabolism > phytosterol biosynthesis > phytosterol C4-demethylation complex
